Organism: Absidia glauca. Proteins placed by automatic annotation (unreviewed entries).

Other members. Genes: ABSGL_00037.1 scaffold 129 (A0A168KJC2), ABSGL_03079.1 scaffold 4127 (A0A168LVM6), ABSGL_09713.1 scaffold 11617 (A0A168Q862)

Pathway: urea degradation (nitrogen metabolism) in Absidia glauca.
